Predicted complex LHFPL4-RBP7
Organism: Homo sapiens
Complex Portal accession: CPX-24487

Components:
LHFPL4 (LHFPL tetraspan subfamily member 4 protein, UniProt Q7Z7J7)
RBP7 (Retinoid-binding protein 7, UniProt Q96R05)

hu.MAP: huMAP3_13892.1
Evidence: machine learning method evidence used in automatic assertion (ECO:0008004)